A KEGG organism pathway
Organism: Pleionea litopenaei (Prokaryotes > Bacteria > other Gammaproteobacteria > Pleionea)
The steps and any description are KEGG's general ones. This genome's genes are matched to them by orthology.

Genes
  secY (Q9312_09105): preprotein translocase subunit SecY [K03076]
  secE (Q9312_09350): preprotein translocase subunit SecE [K03073]
  secG (Q9312_14895): preprotein translocase subunit SecG [K03075]
  secD (Q9312_01325): protein translocase subunit SecD [K03072]
  secF (Q9312_01330): protein translocase subunit SecF [K03074]
  yajC (Q9312_01320): preprotein translocase subunit YajC [K03210]
  yidC (Q9312_12460): membrane protein insertase YidC [K03217]
  secA (Q9312_07060): preprotein translocase subunit SecA [K03070; EC 7.4.2.8]
  secB (Q9312_11165): protein-export chaperone SecB [K03071]
  ffh (Q9312_06795): signal recognition particle protein [K03106; EC 3.6.5.4]
  ffs (Q9312_04530): signal recognition particle sRNA small type [K01983]
  ftsY (Q9312_12215): signal recognition particle-docking protein FtsY [K03110]
  tatA (Q9312_14550): Sec-independent protein translocase subunit TatA [K03116]
  tatB (Q9312_14545): Sec-independent protein translocase protein TatB [K03117]
  tatC (Q9312_14535): twin-arginine translocase subunit TatC [K03118]
  lepB (Q9312_06650): signal peptidase I [K03100; EC 3.4.21.89]
  lspA (Q9312_01265): signal peptidase II [K03101; EC 3.4.23.36]

The pathway described above: Protein export - Pleionea litopenaei
KEGG pathway plei03060
Class: Genetic Information Processing > Folding, sorting and degradation

The protein export is the active transport of proteins from the cytoplasm to the exterior of the cell, or to the periplasmic compartment in Gram-negative bacteria. The sec dependent pathway is the general protein export system that transports newly synthesized proteins into or across the cell membrane. The translocation channel is formed from a conserved trimeric membrane protein complex, called the Sec61/SecY complex. The twin-arginine translocation (Tat) pathway is another protein transport system that transports folded proteins in bacteria, archaea, and chloroplasts. Many Tat systems comprise three functionally different membrane proteins, TatA, TatB, and TatC, but TatA and TatE seem to have overlapping functions, with TatA having by far the more important role.
